1,2-propanediol degradation in Paenibacillus agri

Class: Polyol metabolism. Proteins placed by automatic annotation (unreviewed entries).

Member: phosphate propanoyltransferase (EC 2.3.1.222). Genes: HPT30_13455 (A0A850ERH7)
  propanoyl-CoA + phosphate = propanoyl phosphate + CoA [RHEA:28046]
